# Arginine biosynthesis - Allomicrovenator marinus
KEGG pathway bbae00220
Organism: Allomicrovenator marinus (Prokaryotes > Bacteria > Deltaproteobacteria > Allomicrovenator)
Derived from the reference map by orthology, which does not show that the pathway is active here.
Class: Metabolism > Amino acid metabolism

## Arginine biosynthesis, glutamate => acetylcitrulline => arginine (module M00845, complete in this genome)
1) L-Glutamate => N-Acetyl-L-glutamate. Acetyl-CoA + L-Glutamate <=> CoA + N-Acetyl-L-glutamate (R00259, EC 2.3.1.1). Catalysed by bifunctional N-acetylglutamate synthase/kinase: FRD01_16240.
2) N-Acetyl-L-glutamate => N-Acetyl-L-glutamate 5-phosphate. ATP + N-Acetyl-L-glutamate <=> ADP + N-Acetyl-L-glutamate 5-phosphate (R02649, EC 2.7.2.8). Catalysed by bifunctional N-acetylglutamate synthase/kinase: FRD01_16240.
3) N-Acetyl-L-glutamate 5-phosphate => N-Acetyl-L-glutamate 5-semialdehyde. N-Acetyl-L-glutamate 5-semialdehyde + Orthophosphate + NADP+ <=> N-Acetyl-L-glutamate 5-phosphate + NADPH + H+ (R03443, EC 1.2.1.38). Catalysed by N-acetyl-gamma-glutamyl-phosphate reductase: FRD01_16235.
4) N-Acetyl-L-glutamate 5-semialdehyde => N-Acetylornithine. N-Acetylornithine + 2-Oxoglutarate <=> N-Acetyl-L-glutamate 5-semialdehyde + L-Glutamate (R02283, EC 2.6.1.11). Catalysed by acetylornithine/N-succinyldiaminopimelate aminotransferase: FRD01_00305.
5) N-Acetylornithine + Carbamoyl phosphate => N-Acetyl-L-citrulline. Carbamoyl phosphate + N-Acetylornithine <=> Orthophosphate + N-Acetyl-L-citrulline (R07245, EC 2.1.3.9). Catalysed by N-acetylornithine carbamoyltransferase: FRD01_15835.
6) N-Acetyl-L-citrulline => L-Citrulline. N-Acetyl-L-citrulline + H2O <=> Acetate + L-Citrulline (R09107, EC 3.5.1.16). Catalysed by acetylornithine deacetylase: FRD01_16245.
7) L-Citrulline + L-Aspartate => N-(L-Arginino)succinate. ATP + L-Citrulline + L-Aspartate <=> AMP + Diphosphate + N-(L-Arginino)succinate (R01954, EC 6.3.4.5). Catalysed by argininosuccinate synthase: FRD01_15840.
8) N-(L-Arginino)succinate => L-Arginine + Fumarate. N-(L-Arginino)succinate <=> Fumarate + L-Arginine (R01086, EC 4.3.2.1). Catalysed by argininosuccinate lyase: argH (FRD01_16230).

## Ornithine-ammonia cycle (module M00978, partly present)
1) Ammonia => L-Glutamine. ATP + L-Glutamate + Ammonia <=> ADP + Orthophosphate + L-Glutamine (R00253, EC 6.3.1.2). Catalysed by glutamine synthetase: glnA (FRD01_00900).
2) L-Glutamine => Carbamoyl phosphate. 2 ATP + L-Glutamine + HCO3- + H2O <=> 2 ADP + Orthophosphate + L-Glutamate + Carbamoyl phosphate (R00575, EC 6.3.5.5). Catalysed by carbamoyl-phosphate synthase large subunit: carB (FRD01_02395); carbamoyl-phosphate synthase small subunit: carA (FRD01_01240).
3) Carbamoyl phosphate => L-Citrulline. Reaction R01398. No gene is listed for this step.
4) L-Citrulline => N-(L-Arginino)succinate. Reaction R01954 (FRD01_15840), as in step 7 of module M00845.
5) N-(L-Arginino)succinate => L-Arginine. Reaction R01086 (argH), as in step 8 of module M00845.
6) L-Arginine => CO2 + Ammonia. L-Arginine + 2 H2O <=> L-Ornithine + CO2 + 2 Ammonia (R13308, EC 3.5.3.27). Catalysed by arginine dihydrolase: FRD01_13500.

## Further reactions
N-Acetylornithine => L-Ornithine. N-Acetylornithine + H2O <=> Acetate + L-Ornithine (R00669, EC 3.5.1.16). Catalysed by acetylornithine deacetylase: FRD01_16245.
L-Glutamate <=> Ammonia. L-Glutamate + NAD+ + H2O <=> 2-Oxoglutarate + Ammonia + NADH + H+ (R00243, EC 1.4.1.3). Catalysed by glutamate dehydrogenase (NAD(P)+): FRD01_04400.
L-Glutamate <=> Ammonia. L-Glutamate + NADP+ + H2O <=> 2-Oxoglutarate + Ammonia + NADPH + H+ (R00248, EC 1.4.1.3). Catalysed by glutamate dehydrogenase (NAD(P)+): FRD01_04400.
L-Glutamine => Ammonia. L-Glutamine + H2O <=> L-Glutamate + Ammonia (R00256, EC 3.5.1.2, 6.3.5.5). Catalysed by carbamoyl-phosphate synthase large subunit: carB; carbamoyl-phosphate synthase small subunit: carA; phosphoribosylformylglycinamidine synthase subunit PurQ / glutaminase: purQ (FRD01_03310).
2-Oxoglutarate => L-Glutamate. L-Aspartate + 2-Oxoglutarate <=> Oxaloacetate + L-Glutamate (R00355, EC 2.6.1.1). Catalysed by aspartate aminotransferase: FRD01_06270, FRD01_11650, FRD01_23950.

## Modules complete in this genome
Ornithine biosynthesis, glutamate => ornithine (M00028)
Arginine biosynthesis, glutamate => acetylcitrulline => arginine (M00845)
